Organism: Luteimonas aestuarii. Proteins placed by automatic annotation (unreviewed entries).

Member: 4-hydroxybenzoate polyprenyltransferase (EC 2.5.1.39). Genes: ubiA (E2F46_12110, A0A4R5TKQ4)
  all-trans-octaprenyl diphosphate + 4-hydroxybenzoate = 4-hydroxy-3-(all-trans-octaprenyl)benzoate + diphosphate [RHEA:27782]
Member: 2-methoxy-6-polyprenyl-1,4-benzoquinol methylase (EC 2.1.1.201); demethylmenaquinone methyltransferase (EC 2.1.1.163). Genes: ubiE (E2F46_13395, A0A4R5TKS7)
  a 2-methoxy-6-(all-trans-polyprenyl)benzene-1,4-diol + S-adenosyl-L-methionine = a 5-methoxy-2-methyl-3-(all-trans-polyprenyl)benzene-1,4-diol + S-adenosyl-L-homocysteine + H(+) [RHEA:28286]
  a 2-demethylmenaquinol + S-adenosyl-L-methionine = a menaquinol + S-adenosyl-L-homocysteine + H(+) [RHEA:42640]
Member: 3-demethylubiquinol 3-O-methyltransferase (EC 2.1.1.64); 2-polyprenyl-6-hydroxyphenol methylase (EC 2.1.1.222). Genes: ubiG (E2F46_07120, A0A4R5TV56)
  a 3-demethylubiquinol + S-adenosyl-L-methionine = a ubiquinol + S-adenosyl-L-homocysteine + H(+) [RHEA:44380]
  a 3-(all-trans-polyprenyl)benzene-1,2-diol + S-adenosyl-L-methionine = a 2-methoxy-6-(all-trans-polyprenyl)phenol + S-adenosyl-L-homocysteine + H(+) [RHEA:31411]
Member: 3-demethoxyubiquinol 3-hydroxylase (EC 1.14.99.60). Genes: coq7 (E2F46_08335, A0A4R5TT91)
  a 5-methoxy-2-methyl-3-(all-trans-polyprenyl)benzene-1,4-diol + AH2 + O2 = a 3-demethylubiquinol + A + H2O [RHEA:50908]
Other members. Genes: E2F46_14370 (A0A4R5TL98), ubiJ (E2F46_16640, A0A4R5TMQ1), ubiH (E2F46_14365, A0A4R5TQ63), ubiK (E2F46_12280, A0A4R5TSG8), ubiB (E2F46_16645, A0A4R5TSN8)

Pathway: ubiquinone biosynthesis (cofactor biosynthesis) in Luteimonas aestuarii.
